# PDYN
Organism: Ovis aries

Receptors in cell-cell communication lists:
1. ACKR3: listed by ConnectomeDB2025; inferred from the human pair; PMID 32561830
2. OPRD1: listed by ConnectomeDB2025; inferred from the human pair; PMID 8624732
3. OPRK1: listed by ConnectomeDB2025; inferred from the human pair; PMID 39009835, 7869844
4. OPRM1: listed by ConnectomeDB2025; inferred from the human pair; PMID 9689128